Pathway: Citrate cycle (TCA cycle) - Candidatus Ponderosibacter sp. Uisw_141_02
KEGG pathway pond00020
Organism: Candidatus Ponderosibacter sp. Uisw_141_02 (Prokaryotes > Bacteria > Alphaproteobacteria > Ponderosibacter)
Derived from the reference map by orthology, which does not show that the pathway is active here.
Only part of this genome's gene assignments is listed here.
Class: Metabolism > Carbohydrate metabolism

[Citrate cycle, second carbon oxidation, 2-oxoglutarate => oxaloacetate (module M00011, complete in this genome)]
1. 2-Oxoglutarate + Enzyme N6-(lipoyl)lysine => [Dihydrolipoyllysine-residue succinyltransferase] S-succinyldihydrolipoyllysine. Reaction R00621 then R03316 or R01700.
2. [Dihydrolipoyllysine-residue succinyltransferase] S-succinyldihydrolipoyllysine <=> Succinyl-CoA + Enzyme N6-(dihydrolipoyl)lysine. Succinyl-CoA + Enzyme N6-(dihydrolipoyl)lysine <=> CoA + [Dihydrolipoyllysine-residue succinyltransferase] S-succinyldihydrolipoyllysine (R02570, EC 2.3.1.61). Catalysed by 2-oxoglutarate dehydrogenase E2 component (dihydrolipoamide succinyltransferase): odhB (ABXT40_10990).
3. Enzyme N6-(dihydrolipoyl)lysine <=> Enzyme N6-(lipoyl)lysine. Enzyme N6-(dihydrolipoyl)lysine + NAD+ <=> Enzyme N6-(lipoyl)lysine + NADH + H+ (R07618, EC 1.8.1.4). Catalysed by dihydrolipoyl dehydrogenase: lpdA (ABXT40_05040), lpdA (ABXT40_10985).
4. Succinyl-CoA <=> Succinate. ATP + Succinate + CoA <=> ADP + Orthophosphate + Succinyl-CoA (R00405, EC 6.2.1.5). Catalysed by succinyl-CoA synthetase alpha subunit: sucD (ABXT40_06455); succinyl-CoA synthetase beta subunit: sucC (ABXT40_06450).
5. Succinate <=> Fumarate. Quinone + Succinate <=> Hydroquinone + Fumarate (R02164, EC 1.3.5.1). Catalysed by succinate dehydrogenase flavoprotein subunit: sdhA (ABXT40_11015); succinate dehydrogenase membrane anchor subunit: sdhD (ABXT40_11020).
6. Fumarate <=> (S)-Malate. Reaction R01082.
7. (S)-Malate <=> Oxaloacetate. (S)-Malate + NAD+ <=> Oxaloacetate + NADH + H+ (R00342, EC 1.1.1.37). Catalysed by malate dehydrogenase: mdh (ABXT40_11000).

[Citrate cycle, first carbon oxidation, oxaloacetate => 2-oxoglutarate (module M00010, complete in this genome)]
1. Oxaloacetate + Acetyl-CoA <=> Citrate. Reaction R00351.
2. Citrate <=> Isocitrate. Citrate <=> cis-Aconitate + H2O (R01325, EC 4.2.1.3). Catalysed by aconitate hydratase A / 2-methylisocitrate dehydratase: acnA (ABXT40_08710). Then: Isocitrate <=> cis-Aconitate + H2O (R01900, EC 4.2.1.3). Catalysed by aconitate hydratase A / 2-methylisocitrate dehydratase: acnA. Alternatively: Citrate <=> Isocitrate (R01324, EC 4.2.1.3). Catalysed by aconitate hydratase A / 2-methylisocitrate dehydratase: acnA.
3. Isocitrate => 2-Oxoglutarate. Reaction R01899 then R00268 or R00267 or R00709.

[Further reactions]
* Pyruvate + Thiamin diphosphate => 2-(alpha-Hydroxyethyl)thiamine diphosphate. Pyruvate + Thiamin diphosphate <=> 2-(alpha-Hydroxyethyl)thiamine diphosphate + CO2 (R00014, EC 1.2.4.1). Catalysed by pyruvate dehydrogenase E1 component subunit alpha: pdhA (ABXT40_05025); pyruvate dehydrogenase E1 component: ABXT40_01815.
* 2-(alpha-Hydroxyethyl)thiamine diphosphate + Enzyme N6-(lipoyl)lysine <=> [Dihydrolipoyllysine-residue acetyltransferase] S-acetyldihydrolipoyllysine + Thiamin diphosphate (R03270, EC 1.2.4.1). Catalysed by pyruvate dehydrogenase E1 component subunit alpha: pdhA; pyruvate dehydrogenase E1 component: ABXT40_01815.
* Oxaloacetate => Phosphoenolpyruvate. ATP + Oxaloacetate <=> ADP + Phosphoenolpyruvate + CO2 (R00341, EC 4.1.1.49). Catalysed by phosphoenolpyruvate carboxykinase (ATP): pckA (ABXT40_00875).

[Modules complete in this genome]
* Citrate cycle, first carbon oxidation, oxaloacetate => 2-oxoglutarate (M00010)
* Citrate cycle, second carbon oxidation, 2-oxoglutarate => oxaloacetate (M00011)
* Gluconeogenesis, oxaloacetate => fructose-6P (M00003)
